Pathway: Thiamine metabolism - Saccharolobus islandicus REY15A
KEGG pathway sir00730
Organism: Saccharolobus islandicus REY15A (Prokaryotes > Archaea > Thermoproteota > Saccharolobus)
The steps and any description are KEGG's general ones. This genome's genes are matched to them by orthology.
Class: Metabolism > Metabolism of cofactors and vitamins

## Thiamine biosynthesis, archaea, AIR (+ NAD+) => TMP/TPP (module M00896, partly present)
1) Glycine + NAD+ => ADP-5-ethyl-4-methylthiazole-2-carboxylate. NAD+ + Glycine + Hydrogen sulfide <=> Nicotinamide + ADP-5-ethyl-4-methylthiazole-2-carboxylate + 3 H2O (R12026, EC 2.4.2.59). Catalysed by sulfide-dependent adenosine diphosphate thiazole synthase: SiRe_1566.
2) ADP-5-ethyl-4-methylthiazole-2-carboxylate => 2-(2-Carboxy-4-methylthiazol-5-yl)ethyl phosphate. Reaction R10711. No gene is listed for this step.
3) New starting compound: Aminoimidazole ribotide => 4-Amino-2-methyl-5-(phosphooxymethyl)pyrimidine. Reaction R03472. No gene is listed for this step.
4) 4-Amino-2-methyl-5-(phosphooxymethyl)pyrimidine => 4-Amino-5-hydroxymethyl-2-methylpyrimidine diphosphate. ATP + 4-Amino-2-methyl-5-(phosphooxymethyl)pyrimidine <=> ADP + 4-Amino-5-hydroxymethyl-2-methylpyrimidine diphosphate (R04509, EC 2.7.4.7). Catalysed by hydroxymethylpyrimidine kinase / phosphomethylpyrimidine kinase / thiamine-phosphate diphosphorylase: SiRe_0185.
5) 4-Amino-5-hydroxymethyl-2-methylpyrimidine diphosphate + 2-(2-Carboxy-4-methylthiazol-5-yl)ethyl phosphate => Thiamin monophosphate. 4-Amino-5-hydroxymethyl-2-methylpyrimidine diphosphate + 2-(2-Carboxy-4-methylthiazol-5-yl)ethyl phosphate <=> Thiamin monophosphate + Diphosphate + CO2 (R10712, EC 2.5.1.3). Catalysed by hydroxymethylpyrimidine kinase / phosphomethylpyrimidine kinase / thiamine-phosphate diphosphorylase: SiRe_0185; thiamine-phosphate diphosphorylase: SiRe_1955.
6) Thiamin monophosphate => Thiamin diphosphate. ATP + Thiamin monophosphate <=> ADP + Thiamin diphosphate (R00617, EC 2.7.4.16). Catalysed by thiamine-monophosphate kinase: SiRe_1757.

## Thiamine salvage pathway, HMP/HET => TMP (module M00899, partly present)
1) 5-(2-Hydroxyethyl)-4-methylthiazole => 4-Methyl-5-(2-phosphooxyethyl)thiazole. Reaction R04448. No gene is listed for this step.
2) New starting compound: 4-Amino-5-hydroxymethyl-2-methylpyrimidine => 4-Amino-2-methyl-5-(phosphooxymethyl)pyrimidine. ATP + 4-Amino-5-hydroxymethyl-2-methylpyrimidine <=> ADP + 4-Amino-2-methyl-5-(phosphooxymethyl)pyrimidine (R03471, EC 2.7.1.49). Catalysed by hydroxymethylpyrimidine kinase / phosphomethylpyrimidine kinase / thiamine-phosphate diphosphorylase: SiRe_0185.
3) 4-Amino-2-methyl-5-(phosphooxymethyl)pyrimidine => 4-Amino-5-hydroxymethyl-2-methylpyrimidine diphosphate. Reaction R04509 (SiRe_0185), as in step 4 of module M00896.
4) 4-Amino-5-hydroxymethyl-2-methylpyrimidine diphosphate + 4-Methyl-5-(2-phosphooxyethyl)thiazole => Thiamin monophosphate. 4-Amino-5-hydroxymethyl-2-methylpyrimidine diphosphate + 4-Methyl-5-(2-phosphooxyethyl)thiazole <=> Diphosphate + Thiamin monophosphate (R03223, EC 2.5.1.3). Catalysed by hydroxymethylpyrimidine kinase / phosphomethylpyrimidine kinase / thiamine-phosphate diphosphorylase: SiRe_0185; thiamine-phosphate diphosphorylase: SiRe_1955.

## Further reactions
* Adenylyl-[sulfur-carrier protein] => Thiocarboxy-[sulfur-carrier protein]. [Enzyme]-S-sulfanylcysteine + Adenylyl-[sulfur-carrier protein] + Reduced acceptor <=> AMP + Thiocarboxy-[sulfur-carrier protein] + [Enzyme]-cysteine + Acceptor (R07461, EC 2.8.1.4). Catalysed by tRNA uracil 4-sulfurtransferase: SiRe_1665.
* Thiamin diphosphate => Thiamin monophosphate. Thiamin diphosphate + H2O <=> Thiamin monophosphate + Orthophosphate (R00615, EC 3.6.1.15). Catalysed by nucleoside-triphosphatase: SiRe_2683.
* Thiamin diphosphate => Thiamin triphosphate. Thiamin diphosphate + ADP <=> Thiamin triphosphate + AMP (R11319, EC 2.7.4.3). Catalysed by adenylate kinase: SiRe_1312.
* Thiamine => 4-Amino-5-hydroxymethyl-2-methylpyrimidine + 5-(2-Hydroxyethyl)-4-methylthiazole. Thiamine + H2O <=> 4-Amino-5-hydroxymethyl-2-methylpyrimidine + 5-(2-Hydroxyethyl)-4-methylthiazole + H+ (R02133, EC 3.5.99.2). Catalysed by thiaminase (transcriptional activator TenA): SiRe_0023, SiRe_2608.
* 4-Amino-5-aminomethyl-2-methylpyrimidine => 4-Amino-5-hydroxymethyl-2-methylpyrimidine. 4-Amino-5-aminomethyl-2-methylpyrimidine + H2O <=> 4-Amino-5-hydroxymethyl-2-methylpyrimidine + Ammonia (R09993, EC 3.5.99.2). Catalysed by thiaminase (transcriptional activator TenA): SiRe_0023, SiRe_2608.
